# Nutrient uptake > metal homeostasis > iron > long-distance iron transport > metal chelator nicotianamine transporter (TCR)

Organism: Phyllostachys edulis
Source: MapMan bin assignment (PLAZA 5.0)

Genes assigned to this bin (9):
PH02Gene48531, PH02Gene48570, PH02Gene40223, PH02Gene44116, PH02Gene00914, PH02Gene18649, PH02Gene33884, PH02Gene33882, PH02Gene02995

Identifier: 25.4.2.5.3
Parent bin: Nutrient uptake > metal homeostasis > iron > long-distance iron transport
